Thiamine diphosphate biosynthesis in Streptomyces mesophilus

Class: Cofactor biosynthesis. Proteins placed by automatic annotation (unreviewed entries).

Sub-pathway: 4-amino-2-methyl-5-diphosphomethylpyrimidine from 5-amino-1-(5-phospho-D-ribosyl)imidazole
Step 2 of 3: hydroxymethylpyrimidine kinase (EC 2.7.1.49); phosphooxymethylpyrimidine kinase (EC 2.7.4.7). Genes: thiD (G6045_15805, A0A6G4XIV2)
  4-amino-5-hydroxymethyl-2-methylpyrimidine + ATP = 4-amino-2-methyl-5-(phosphooxymethyl)pyrimidine + ADP + H(+) [RHEA:23096]
  4-amino-2-methyl-5-(phosphooxymethyl)pyrimidine + ATP = 4-amino-2-methyl-5-(diphosphooxymethyl)pyrimidine + ADP [RHEA:19893]

Sub-pathway: thiamine phosphate from 4-amino-2-methyl-5-diphosphomethylpyrimidine and 4-methyl-5-(2-phosphoethyl)-thiazole
Step 1 of 1: thiamine phosphate synthase (EC 2.5.1.3). Genes: thiE (G6045_19490, A0A6G4XJV4)
  4-methyl-5-(2-phosphooxyethyl)-thiazole + 4-amino-2-methyl-5-(diphosphooxymethyl)pyrimidine + H(+) = thiamine phosphate + diphosphate [RHEA:22328]
  2-[(2R,5Z)-2-carboxy-4-methylthiazol-5(2H)-ylidene]ethyl phosphate + 4-amino-2-methyl-5-(diphosphooxymethyl)pyrimidine + 2 H(+) = thiamine phosphate + CO2 + diphosphate [RHEA:47844]
  2-(2-carboxy-4-methylthiazol-5-yl)ethyl phosphate + 4-amino-2-methyl-5-(diphosphooxymethyl)pyrimidine + 2 H(+) = thiamine phosphate + CO2 + diphosphate [RHEA:47848]

Sub-pathway: thiamine diphosphate from thiamine phosphate
Step 1 of 1: thiamine-phosphate kinase (EC 2.7.4.16). Genes: thiL (G6045_15800, A0A6G4XKF4)
  thiamine phosphate + ATP = thiamine diphosphate + ADP [RHEA:15913]

Not placed at a step:
Member: glycine oxidase (EC 1.4.3.19). Genes: thiO (G6045_19510, A0A6G4XJT8)
  glycine + O2 + H2O = glyoxylate + H2O2 + NH4(+) [RHEA:11532]
Member: phosphomethylpyrimidine synthase (EC 4.1.99.17). Genes: thiC (G6045_20395, A0A6G4XMS9)
  5-amino-1-(5-phospho-beta-D-ribosyl)imidazole + S-adenosyl-L-methionine = 4-amino-2-methyl-5-(phosphooxymethyl)pyrimidine + CO + 5'-deoxyadenosine + formate + L-methionine + 3 H(+) [RHEA:24840]
Member: thiazole synthase (EC 2.8.1.10). Genes: thiG (G6045_19520, A0A6G4XMJ0)
  [ThiS sulfur-carrier protein]-C-terminal-Gly-aminoethanethioate + 2-iminoacetate + 1-deoxy-D-xylulose 5-phosphate = [ThiS sulfur-carrier protein]-C-terminal Gly-Gly + 2-[(2R,5Z)-2-carboxy-4-methylthiazol-5(2H)-ylidene]ethyl phosphate + 2 H2O + H(+) [RHEA:26297]
